MASTL Facilitates Mitotic Progression

Organism: Sus scrofa
Source: Reactome R-SSC-2465910; GO: regulation of mitotic cell cycle (GO:0007346)

Inferred computationally, by protein orthology, from the curated human pathway; names of forms and residue numbers follow that pathway's proteins.

References, PMID: 21164014, 21444715, 20538976, 16600872, 21164013, 22354989

Part of: Mitotic Prophase

Steps:

Step 1: MASTL (GWL) phosphorylates ARPP19
ATP + ARPP19 -> ADP + phospho-ARPP19
Location: nucleoplasm
Enzyme or catalyst: phospho-MASTL, protein serine/threonine kinase activity (EC 2.7.11.-)
Where:
  phospho-ARPP19: with O-phospho-L-serine at 62
  phospho-MASTL: with O-phospho-L-threonine at 194, O-phospho-L-threonine at 207, O-phospho-L-threonine at 741
References, PMID: 21164014, 21164013

Members (2): ARPP19, MASTL